Organism: Spirodela polyrhiza
Source: MapMan bin assignment (PLAZA 5.0)

Genes assigned to this bin (5):
Spipo4G0034200, Spipo12G0056200, Spipo2G0033700, Spipo10G0009400, Spipo2G0059700

MapMan bin: Solute transport > primary active transport > P-type ATPase superfamily > P3 family > P3A-type proton-translocating ATPase (AHA)
Identifier: 24.1.2.3.1
Parent bin: Solute transport > primary active transport > P-type ATPase superfamily > P3 family
